EMBL GEMs Nodularia spumigena CCY9414: Murein Recycling
Organism: Nodularia spumigena CCY9414
30 reactions and 17 genes.
The model file names no subsystems; reactions are grouped by the subsystem or pathway that their identifiers have in BiGG, VMH, KEGG or MetaCyc, so a group may be only a fragment of its pathway.

- D-Alanyl-D-alanine + H2O → 2 D-Alanine in the cytosol. D-alanine-D-alanine dipeptidase (EC 3.4.13.22), encoded by WP_006197002.1.
- H2O + Two disacharide linked murein units, pentapeptide crosslinked tetrapeptide (A2pm->D-ala) (middle of chain) → Two linked disacharide pentapeptide and tetrapeptide murein units (uncrosslinked, middle of chain) in the periplasm. Murein D,D-endopeptidase (murein5px4p) (periplasm), encoded by WP_006194314.1.
- H2O + Three disacharide linked murein units (tetrapeptide crosslinked tetrapeptide (A2pm->D-ala) & tetrapeptide corsslinked tetrapeptide (A2pm->D-ala)) (middle of chain) → Three disacharide linked murein units (tetrapeptide crosslinked tetrapeptide (A2pm->D-ala), one uncrosslinked tetrapaptide) (middle of chain) in the periplasm. Murein D,D-endopeptidase (murein4px4px4p) (periplasm), encoded by WP_006194314.1.
- Three disacharide linked murein units (tetrapeptide crosslinked tetrapeptide (A2pm->D-ala), one uncrosslinked tetrapaptide) (middle of chain) → N-Acetyl-D-glucosamine(anhydrous)N-Acetylmuramyl-tetrapeptide + Two disacharide linked murein units, tetrapeptide corsslinked tetrapeptide (A2pm->D-ala) (middle of chain) in the periplasm. Murein lytic transglycosylase (murein4px4p4p) (periplasm), encoded by WP_006195872.1 or WP_006195983.1.
- N-Acetyl-D-glucosamine(anhydrous)N-Acetylmuramyl-tetrapeptide + H2O → L-alanine-D-glutamate-meso-2,6-diaminoheptanedioate-D-alanine + N-Acetyl-D-glucosamine(anhydrous)N-Acetylmuramic acid in the periplasm. N-Acetyl-D-glucosamine(anhydrous)N-Acetylmuramyl-tetrapeptide amidase (periplasm), encoded by WP_006196966.1.
- ATP [cytosol] + H2O [cytosol] + L-alanine-D-glutamate-meso-2,6-diaminoheptanedioate-D-alanine [periplasm] → L-alanine-D-glutamate-meso-2,6-diaminoheptanedioate-D-alanine [cytosol] + ADP [cytosol] + H+ [cytosol] + Phosphate [cytosol]. Tetrapeptide (LalaDgluMdapDala) transport via ABC system (periplasm), no gene assigned.
- L-alanine-D-glutamate-meso-2,6-diaminoheptanedioate-D-alanine + H2O → L-alanine-D-glutamate-meso-2,6-diaminoheptanedioate + D-Alanine in the cytosol. Tetrapeptide L,D-carboxypeptidase, encoded by WP_006198136.1.
- L-alanine-D-glutamate-meso-2,6-diaminoheptanedioate + ATP + UDP-N-acetylmuramate → ADP + H+ + Phosphate + UDP-N-acetylmuramoyl-L-alanyl-D-gamma-glutamyl-meso-2,6-diaminopimelate in the cytosol. UDP-N-acetylmuramate:L-alanyl-gamma-D-glutamyl-meso-diaminopimelate ligase, no gene assigned.
- N-Acetyl-D-glucosamine(anhydrous)N-Acetylmuramic acid [periplasm] + H+ [periplasm] → N-Acetyl-D-glucosamine(anhydrous)N-Acetylmuramic acid [cytosol] + H+ [cytosol]. GlcNAc-anhMurNAc transport in via proton symport (periplasm), encoded by WP_006195433.1.
- N-Acetyl-D-glucosamine(anhydrous)N-Acetylmuramic acid + H2O → N-Acetyl-D-glucosamine + 1,6-anhydrous-N-Acetylmuramate in the cytosol. N-Acetyl-D-glucosamine(anhydrous)N-Acetylmuramyl beta -1,4-N-acetylglucosaminidase, encoded by WP_006194591.1 or WP_006197326.1 or WP_006198226.1.
- N-Acetyl-D-glucosamine + ATP → N-Acetyl-D-glucosamine 6-phosphate + ADP + H+ in the cytosol. N-acetylglucosamine kinase (EC 2.7.1.59), no gene assigned.
- 1,6-anhydrous-N-Acetylmuramate + ATP + H2O → N-acetylmuramate 6-phosphate + ADP + H+ in the cytosol. 1,6-anhydrous-N-Acetylmuramate kinase, encoded by WP_006198358.1.
- N-Acetyl-D-glucosamine(anhydrous)N-Acetylmuramyl-tetrapeptide [periplasm] + H+ [periplasm] → N-Acetyl-D-glucosamine(anhydrous)N-Acetylmuramyl-tetrapeptide [cytosol] + H+ [cytosol]. GlcNAc-anhMurNAc tetrapeptide transport in via proton symport (periplasm), encoded by WP_006195433.1.
- N-Acetyl-D-glucosamine(anhydrous)N-Acetylmuramyl-tetrapeptide + H2O → L-alanine-D-glutamate-meso-2,6-diaminoheptanedioate-D-alanine + N-Acetyl-D-glucosamine(anhydrous)N-Acetylmuramic acid in the cytosol. N-Acetyl-D-glucosamine(anhydrous)N-Acetylmuramyl-tetrapeptide amidase, encoded by WP_006195830.1 or WP_006196966.1.
- N-Acetyl-D-glucosamine(anhydrous)N-Acetylmuramyl-tetrapeptide + H2O → D-Alanine + N-Acetyl-D-glucosamine(anhydrous)N-Acetylmuramyl-tripeptide in the cytosol. N-Acetyl-D-glucosamine(anhydrous)N-Acetylmuramyl-tetrapeptide L,D-carboxypeptidase, encoded by WP_006198136.1.
- N-Acetyl-D-glucosamine(anhydrous)N-Acetylmuramyl-tripeptide + H2O → L-alanine-D-glutamate-meso-2,6-diaminoheptanedioate + N-Acetyl-D-glucosamine(anhydrous)N-Acetylmuramic acid in the cytosol. N-Acetyl-D-glucosamine(anhydrous)N-Acetylmuramyl-tripeptide amidase, encoded by WP_006195830.1 or WP_006196966.1.
- N-Acetyl-D-glucosamine(anhydrous)N-Acetylmuramyl-tripeptide + H2O → N-Acetyl-D-glucosamine + 1,6-anhydrous-N-Acetylmuramyl-tripeptide in the cytosol. N-Acetyl-D-glucosamine(anhydrous)N-Acetylmuramyl-tripeptide beta -1,4-N-acetylglucosaminidase, encoded by WP_006194591.1 or WP_006197326.1 or WP_006198226.1.
- 1,6-anhydrous-N-Acetylmuramyl-tripeptide + H2O → L-alanine-D-glutamate-meso-2,6-diaminoheptanedioate + 1,6-anhydrous-N-Acetylmuramate in the cytosol. Anhydrous-N-Acetylmuramyl-tripeptide amidase, encoded by WP_006195830.1 or WP_006196966.1.
- N-Acetyl-D-glucosamine(anhydrous)N-Acetylmuramyl-tetrapeptide + H2O → N-Acetyl-D-glucosamine + 1,6-anhydrous-N-Acetylmuramyl-tetrapeptide in the cytosol. N-Acetyl-D-glucosamine(anhydrous)N-Acetylmuramyl-tetrapeptide beta -1,4-N-acetylglucosaminidase, encoded by WP_006194591.1 or WP_006197326.1 or WP_006198226.1.
- 1,6-anhydrous-N-Acetylmuramyl-tetrapeptide + H2O → L-alanine-D-glutamate-meso-2,6-diaminoheptanedioate-D-alanine + 1,6-anhydrous-N-Acetylmuramate in the cytosol. Anhydrous-N-Acetylmuramyl-tetrapeptide amidase, encoded by WP_006195830.1 or WP_006196966.1.
- 1,6-anhydrous-N-Acetylmuramyl-tetrapeptide + H2O → D-Alanine + 1,6-anhydrous-N-Acetylmuramyl-tripeptide in the cytosol. Anhydrous-N-Acetylmuramyl-tetrapeptide L,D-carboxypeptidase, encoded by WP_006198136.1.
- H2O + Two disacharide linked murein units, tetrapeptide corsslinked tetrapeptide (A2pm->D-ala) (middle of chain) → Two linked disacharide tetrapeptide murein units (uncrosslinked, middle of chain) in the periplasm. Murein D,D-endopeptidase (murein4px4p) (periplasm), encoded by WP_006194314.1.
- Two linked disacharide tetrapeptide murein units (uncrosslinked, middle of chain) → 2 N-Acetyl-D-glucosamine(anhydrous)N-Acetylmuramyl-tetrapeptide in the periplasm. Murein lytic transglycosylase (murein4p4p) (periplasm), encoded by WP_006195872.1 or WP_006195983.1.
- H2O + Two disacharide linked murein units, tripeptide crosslinked tripeptide (A2pm->A2pm) (middle of chain) → Two linked disacharide tripeptide murein units (uncrosslinked, middle of chain) in the periplasm. Murein L,D-endopeptidase (murein3px3p) (periplasm), encoded by WP_006195654.1 or WP_006195655.1 or WP_006195860.1 or WP_006196888.1 or WP_006198545.1.
- Two linked disacharide tripeptide murein units (uncrosslinked, middle of chain) → 2 N-Acetyl-D-glucosamine(anhydrous)N-Acetylmuramyl-tripeptide in the periplasm. Murein lytic transglycosylase (murein3p3p) (periplasm), encoded by WP_006195872.1 or WP_006195983.1.
- N-Acetyl-D-glucosamine(anhydrous)N-Acetylmuramyl-tripeptide + H2O → L-alanine-D-glutamate-meso-2,6-diaminoheptanedioate + N-Acetyl-D-glucosamine(anhydrous)N-Acetylmuramic acid in the periplasm. N-Acetyl-D-glucosamine(anhydrous)N-Acetylmuramyl-tripeptide amidase (periplasm), encoded by WP_006196966.1.
- ATP [cytosol] + H2O [cytosol] + L-alanine-D-glutamate-meso-2,6-diaminoheptanedioate [periplasm] → L-alanine-D-glutamate-meso-2,6-diaminoheptanedioate [cytosol] + ADP [cytosol] + H+ [cytosol] + Phosphate [cytosol]. Tripeptide (LalaDgluMdap) transport via ABC system (periplasm), no gene assigned.
- N-Acetyl-D-glucosamine(anhydrous)N-Acetylmuramyl-tripeptide [periplasm] + H+ [periplasm] → N-Acetyl-D-glucosamine(anhydrous)N-Acetylmuramyl-tripeptide [cytosol] + H+ [cytosol]. GlcNAc-anhMurNAc tripeptide transport in via proton symport (periplasm), encoded by WP_006195433.1.
- H2O + Two disacharide linked murein units, pentapeptide corsslinked tripeptide (A2pm->A2pm) (middle of chain) → Two linked disacharide pentapeptide and tripeptide murein units (uncrosslinked, middle of chain) in the periplasm. Murein L,D-endopeptidase (murein5px3p) (periplasm), encoded by WP_006195654.1 or WP_006195655.1 or WP_006195860.1 or WP_006196888.1 or WP_006198545.1.
- Two linked disacharide tetrapeptide and tripeptide murein units (uncrosslinked, middle of chain) → N-Acetyl-D-glucosamine(anhydrous)N-Acetylmuramyl-tripeptide + N-Acetyl-D-glucosamine(anhydrous)N-Acetylmuramyl-tetrapeptide in the periplasm. Murein lytic transglycosylase (murein4p3p) (periplasm), encoded by WP_006195872.1 or WP_006195983.1.